Gemmobacter-aquarius (paromita98/RECONSTRUCTION-OF-GENOME-SCALE-METABOLIC-MODEL): betaxanthin biosynthesis
Organism: Paragemmobacter aquarius
6 reactions.

1. L-Tryptophan decarboxy-lyase, EC 4.1.1.28, 4.1.1.26, 4.1.1.27
   H+ + L-Tryptophan → CO2 + Tryptamine  (cytosol)

2. L-phenylalanine carboxy-lyase (phenylethylamine-forming), EC 4.1.1.28, 4.1.1.26, 4.1.1.27
   H+ + L-Phenylalanine → CO2 + Phenethylamine  (cytosol)

3. L-tyrosine carboxy-lyase (tyramine-forming), EC 4.1.1.28, 4.1.1.26, 4.1.1.27
   H+ + L-Tyrosine → CO2 + Tyramine  (cytosol)

4. 3,4-Dihydroxy-L-phenylalanine carboxy-lyase, EC 4.1.1.28, 4.1.1.26, 4.1.1.27
   H+ + L-Dopa → CO2 + Dopamine  (cytosol)

5. 5-Hydroxy-L-tryptophan decarboxy-lyase, EC 4.1.1.28, 4.1.1.26, 4.1.1.27
   H+ + 5-Hydroxy-L-tryptophan → CO2 + Serotonin  (cytosol)

6. 5-Hydroxykynurenamine decarboxy-lyase, EC 4.1.1.28, 4.1.1.26, 4.1.1.27
   H+ + 5-Hydroxykynurenine → CO2 + 5-Hydroxykynurenamine  (cytosol)